Pathway: Galactose metabolism - Bordetella pertussis 137
KEGG pathway bpeu00052
Organism: Bordetella pertussis 137 (Prokaryotes > Bacteria > Betaproteobacteria > Bordetella)
Genes are placed on KEGG's reference pathway by orthology. The organism may not use every step.
Class: Metabolism > Carbohydrate metabolism

Reactions
- D-Glucose 1-phosphate <=> UDP-glucose. UTP + D-Glucose 1-phosphate <=> Diphosphate + UDP-glucose (R00289, EC 2.7.7.9). Catalysed by UTP--glucose-1-phosphate uridylyltransferase: Q425_6780.
- D-Glucose 1-phosphate <=> alpha-D-Glucose 6-phosphate (R00959, EC 5.4.2.2). Catalysed by phosphomannomutase / phosphoglucomutase: pgm (Q425_15260), pgm (Q425_31190).
